One subsystem of EMBL GEMs Jeotgalibacillus soli Cunha et al 2012 P9, a genome-scale metabolic model of Jeotgalibacillus soli Cunha et al 2012 P9: 4 reactions and 3 genes.
The model file names no subsystems; reactions are grouped by the subsystem or pathway that their identifiers have in BiGG, VMH, KEGG or MetaCyc, so a group may be only a fragment of its pathway.

1. Nicotinamide ribonucleotide phosphohydrolase, EC 3.1.3.5
   H2O + NMN -> Phosphate + N Ribosylnicotinamide C11H15N2O5  (cytosol)
   Genes: WP_041088567.1 or WP_041091053.1

2. Purine nucleoside phosphorylase, EC 2.4.2.1
   Phosphate + N Ribosylnicotinamide C11H15N2O5 <-> H+ + Nicotinamide + Alpha-D-Ribose 1-phosphate  (cytosol)
   Genes: WP_041090036.1

3. Nicotinate D-ribonucleotide synthase (ATP), EC 2.7.1.173
   ATP + Nicotinate D-ribonucleoside -> ADP + H+ + Nicotinate D-ribonucleotide  (cytosol)
   Genes: WP_041091053.1

4. 5'-nucleotidase, EC 3.1.3.5
   H2O + Nicotinate D-ribonucleotide -> Phosphate + Nicotinate D-ribonucleoside  (cytosol)
   Genes: WP_041088567.1

Genes: WP_041091053.1, WP_041088567.1, WP_041090036.1

Subsystem: NAD Metabolism